Organism: Oryza glumaepatula
Source: PlantRegMap (part 7 of 7)
Method: promoter scan with the factor's binding motif, no further support

Genes with the motif in their promoter, continued:
OGLUM10G11980, OGLUM10G12070, OGLUM10G12080, OGLUM10G12090, OGLUM10G12110, OGLUM10G12120, OGLUM10G12180, OGLUM10G12190, OGLUM10G12200, OGLUM10G12250, OGLUM10G12260, OGLUM10G12270, OGLUM10G12300, OGLUM10G12310, OGLUM10G12320, OGLUM10G12340, OGLUM10G12360, OGLUM10G12380, OGLUM10G12400, OGLUM10G12410, OGLUM10G12420, OGLUM10G12440, OGLUM10G12470, OGLUM10G12490, OGLUM10G12550,
OGLUM10G12640, OGLUM10G12650, OGLUM10G12660, OGLUM10G12690, OGLUM10G12700, OGLUM10G12730, OGLUM10G12740, OGLUM10G12770, OGLUM10G12780, OGLUM10G12810, OGLUM10G12860, OGLUM10G12870, OGLUM10G12910, OGLUM10G12960, OGLUM10G13000, OGLUM10G13030, OGLUM10G13060, OGLUM10G13070, OGLUM10G13080, OGLUM10G13110, OGLUM10G13140, OGLUM10G13150, OGLUM10G13160, OGLUM10G13220, OGLUM10G13250,
OGLUM10G13260, OGLUM10G13270, OGLUM10G13310, OGLUM10G13320, OGLUM10G13370, OGLUM10G13380, OGLUM10G13410, OGLUM10G13440, OGLUM10G13480, OGLUM10G13490, OGLUM10G13510, OGLUM10G13520, OGLUM10G13530, OGLUM10G13550, OGLUM10G13570, OGLUM10G13600, OGLUM10G13630, OGLUM10G13640, OGLUM10G13660, OGLUM10G13680, OGLUM10G13690, OGLUM10G13700, OGLUM10G13730, OGLUM10G13740, OGLUM10G13760,
OGLUM10G13770, OGLUM10G13790, OGLUM10G13810, OGLUM10G13870, OGLUM10G13880, OGLUM10G13890, OGLUM10G13930, OGLUM10G13950, OGLUM10G13960, OGLUM10G13970, OGLUM10G13980, OGLUM10G14040, OGLUM10G14080, OGLUM10G14090, OGLUM10G14110, OGLUM10G14130, OGLUM10G14140, OGLUM10G14150, OGLUM10G14190, OGLUM10G14200, OGLUM10G14220, OGLUM10G14230, OGLUM10G14290, OGLUM10G14300, OGLUM10G14320,
OGLUM10G14340, OGLUM10G14350, OGLUM10G14380, OGLUM10G14450, OGLUM10G14470, OGLUM10G14520, OGLUM10G14530, OGLUM10G14550, OGLUM10G14590, OGLUM10G14620, OGLUM10G14700, OGLUM10G14710, OGLUM10G14720, OGLUM10G14740, OGLUM10G14750, OGLUM10G14760, OGLUM10G14790, OGLUM10G14800, OGLUM10G14810, OGLUM10G14820, OGLUM10G14830, OGLUM10G14840, OGLUM10G14850, OGLUM10G14860, OGLUM10G14870,
OGLUM10G14880, OGLUM10G14890, OGLUM10G14910, OGLUM10G14920, OGLUM10G14930, OGLUM10G14940, OGLUM10G14960, OGLUM10G14980, OGLUM10G15000, OGLUM10G15010, OGLUM10G15050, OGLUM10G15060, OGLUM10G15070, OGLUM10G15080, OGLUM10G15100, OGLUM10G15110, OGLUM10G15120, OGLUM10G15130, OGLUM10G15160, OGLUM10G15170, OGLUM10G15180, OGLUM10G15190, OGLUM10G15200, OGLUM10G15230, OGLUM10G15240,
OGLUM10G15270, OGLUM10G15280, OGLUM10G15310, OGLUM10G15330, OGLUM10G15340, OGLUM10G15350, OGLUM10G15410, OGLUM10G15450, OGLUM10G15490, OGLUM10G15500, OGLUM10G15520, OGLUM10G15530, OGLUM10G15580, OGLUM10G15590, OGLUM10G15600, OGLUM10G15610, OGLUM10G15620, OGLUM10G15640, OGLUM10G15650, OGLUM10G15690, OGLUM10G15730, OGLUM10G15760, OGLUM10G15790, OGLUM10G15800, OGLUM10G15810,
OGLUM10G15830, OGLUM10G15840, OGLUM10G15880, OGLUM10G15890, OGLUM10G15910, OGLUM10G15940, OGLUM10G15950, OGLUM10G15960, OGLUM10G15970, OGLUM10G15980, OGLUM10G16010, OGLUM10G16020, OGLUM10G16060, OGLUM10G16080, OGLUM10G16100, OGLUM10G16170, OGLUM10G16180, OGLUM10G16190, OGLUM10G16200, OGLUM10G16230, OGLUM10G16250, OGLUM10G16280, OGLUM10G16320, OGLUM10G16330, OGLUM10G16360,
OGLUM10G16380, OGLUM10G16500, OGLUM10G16540, OGLUM10G16570, OGLUM10G16580, OGLUM10G16650, OGLUM10G16660, OGLUM10G16680, OGLUM10G16710, OGLUM10G16730, OGLUM10G16740, OGLUM10G16760, OGLUM10G16780, OGLUM10G16790, OGLUM10G16830, OGLUM10G16860, OGLUM10G16950, OGLUM10G16970, OGLUM10G17040, OGLUM10G17050, OGLUM10G17080, OGLUM10G17110, OGLUM10G17120, OGLUM10G17140, OGLUM10G17160,
OGLUM10G17200, OGLUM10G17230, OGLUM10G17250, OGLUM10G17350, OGLUM10G17360, OGLUM10G17370, OGLUM10G17450, OGLUM10G17460, OGLUM10G17520, OGLUM10G17530, OGLUM10G17600, OGLUM10G17650, OGLUM10G17660, OGLUM10G17670, OGLUM10G17720, OGLUM10G17730, OGLUM10G17740, OGLUM10G17750, OGLUM10G17760, OGLUM10G17770, OGLUM10G17840, OGLUM10G17860, OGLUM10G17870, OGLUM10G17880, OGLUM10G17920,
OGLUM10G17930, OGLUM10G17940, OGLUM10G17960, OGLUM10G17990, OGLUM10G18000, OGLUM10G18010, OGLUM10G18030, OGLUM10G18040, OGLUM10G18100, OGLUM10G18130, OGLUM10G18160, OGLUM10G18180, OGLUM10G18190, OGLUM10G18210, OGLUM10G18230, OGLUM10G18240, OGLUM10G18260, OGLUM10G18300, OGLUM10G18320, OGLUM10G18350, OGLUM10G18370, OGLUM10G18410, OGLUM10G18460, OGLUM10G18470, OGLUM10G18510,
OGLUM10G18520, OGLUM10G18530, OGLUM10G18540, OGLUM10G18620, OGLUM10G18630, OGLUM10G18640, OGLUM10G18690, OGLUM10G18700, OGLUM10G18720, OGLUM10G18730, OGLUM10G18740, OGLUM10G18750, OGLUM10G18780, OGLUM10G18790, OGLUM10G18820, OGLUM10G18850, OGLUM10G18860, OGLUM10G18870, OGLUM10G18880, OGLUM10G18910, OGLUM10G18920, OGLUM10G18930, OGLUM10G18970, OGLUM10G18980, OGLUM10G19020,
OGLUM10G19040, OGLUM10G19050, OGLUM10G19060, OGLUM10G19070, OGLUM10G19080, OGLUM10G19090, OGLUM10G19110, OGLUM10G19130, OGLUM10G19170, OGLUM10G19180, OGLUM10G19190, OGLUM10G19250, OGLUM10G19290, OGLUM10G19340, OGLUM10G19370, OGLUM10G19390, OGLUM10G19420, OGLUM10G19430, OGLUM10G19440, OGLUM10G19450, OGLUM10G19500, OGLUM10G19530, OGLUM10G19590, OGLUM10G19600, OGLUM10G19660,
OGLUM10G19670, OGLUM10G19690, OGLUM10G19710, OGLUM10G19760, OGLUM10G19780, OGLUM10G19800, OGLUM10G19810, OGLUM10G19860, OGLUM10G19920, OGLUM10G19930, OGLUM10G19940, OGLUM10G19970, OGLUM10G19990, OGLUM10G20000, OGLUM11G00010, OGLUM11G00040, OGLUM11G00050, OGLUM11G00060, OGLUM11G00070, OGLUM11G00200, OGLUM11G00240, OGLUM11G00260, OGLUM11G00290, OGLUM11G00310, OGLUM11G00320,
OGLUM11G00330, OGLUM11G00380, OGLUM11G00400, OGLUM11G00430, OGLUM11G00470, OGLUM11G00580, OGLUM11G00610, OGLUM11G00620, OGLUM11G00640, OGLUM11G00650, OGLUM11G00680, OGLUM11G00720, OGLUM11G00770, OGLUM11G00790, OGLUM11G00800, OGLUM11G00910, OGLUM11G00920, OGLUM11G00970, OGLUM11G01020, OGLUM11G01030, OGLUM11G01040, OGLUM11G01100, OGLUM11G01120, OGLUM11G01180, OGLUM11G01260,
OGLUM11G01280, OGLUM11G01390, OGLUM11G01400, OGLUM11G01410, OGLUM11G01420, OGLUM11G01430, OGLUM11G01490, OGLUM11G01540, OGLUM11G01580, OGLUM11G01590, OGLUM11G01600, OGLUM11G01640, OGLUM11G01790, OGLUM11G01810, OGLUM11G01830, OGLUM11G01840, OGLUM11G01880, OGLUM11G01890, OGLUM11G01900, OGLUM11G01910, OGLUM11G01980, OGLUM11G02000, OGLUM11G02030, OGLUM11G02070, OGLUM11G02080,
OGLUM11G02120, OGLUM11G02130, OGLUM11G02190, OGLUM11G02260, OGLUM11G02280, OGLUM11G02290, OGLUM11G02350, OGLUM11G02480, OGLUM11G02490, OGLUM11G02520, OGLUM11G02570, OGLUM11G02590, OGLUM11G02610, OGLUM11G02630, OGLUM11G02670, OGLUM11G02690, OGLUM11G02750, OGLUM11G02760, OGLUM11G02790, OGLUM11G02800, OGLUM11G02830, OGLUM11G02860, OGLUM11G02880, OGLUM11G02900, OGLUM11G02910,
OGLUM11G02920, OGLUM11G02980, OGLUM11G02990, OGLUM11G03010, OGLUM11G03050, OGLUM11G03060, OGLUM11G03090, OGLUM11G03110, OGLUM11G03130, OGLUM11G03150, OGLUM11G03190, OGLUM11G03200, OGLUM11G03210, OGLUM11G03220, OGLUM11G03230, OGLUM11G03260, OGLUM11G03270, OGLUM11G03280, OGLUM11G03290, OGLUM11G03300, OGLUM11G03330, OGLUM11G03380, OGLUM11G03390, OGLUM11G03410, OGLUM11G03430,
OGLUM11G03440, OGLUM11G03450, OGLUM11G03460, OGLUM11G03500, OGLUM11G03520, OGLUM11G03530, OGLUM11G03540, OGLUM11G03550, OGLUM11G03560, OGLUM11G03570, OGLUM11G03600, OGLUM11G03610, OGLUM11G03700, OGLUM11G03720, OGLUM11G03730, OGLUM11G03750, OGLUM11G03760, OGLUM11G03770, OGLUM11G03790, OGLUM11G03860, OGLUM11G03900, OGLUM11G03920, OGLUM11G03930, OGLUM11G03950, OGLUM11G03960,
OGLUM11G03970, OGLUM11G04050, OGLUM11G04070, OGLUM11G04080, OGLUM11G04110, OGLUM11G04120, OGLUM11G04170, OGLUM11G04210, OGLUM11G04220, OGLUM11G04230, OGLUM11G04240, OGLUM11G04280, OGLUM11G04410, OGLUM11G04420, OGLUM11G04440, OGLUM11G04470, OGLUM11G04490, OGLUM11G04520, OGLUM11G04530, OGLUM11G04540, OGLUM11G04550, OGLUM11G04560, OGLUM11G04570, OGLUM11G04580, OGLUM11G04590,
OGLUM11G04610, OGLUM11G04620, OGLUM11G04630, OGLUM11G04640, OGLUM11G04670, OGLUM11G04680, OGLUM11G04690, OGLUM11G04700, OGLUM11G04750, OGLUM11G04830, OGLUM11G04850, OGLUM11G04870, OGLUM11G04900, OGLUM11G04950, OGLUM11G04990, OGLUM11G05050, OGLUM11G05060, OGLUM11G05070, OGLUM11G05080, OGLUM11G05140, OGLUM11G05160, OGLUM11G05170, OGLUM11G05180, OGLUM11G05230, OGLUM11G05240,
OGLUM11G05250, OGLUM11G05280, OGLUM11G05330, OGLUM11G05340, OGLUM11G05390, OGLUM11G05480, OGLUM11G05490, OGLUM11G05510, OGLUM11G05520, OGLUM11G05570, OGLUM11G05620, OGLUM11G05640, OGLUM11G05670, OGLUM11G05680, OGLUM11G05710, OGLUM11G05720, OGLUM11G05730, OGLUM11G05740, OGLUM11G05750, OGLUM11G05780, OGLUM11G05790, OGLUM11G05810, OGLUM11G05840, OGLUM11G05860, OGLUM11G05870,
OGLUM11G05900, OGLUM11G06010, OGLUM11G06030, OGLUM11G06050, OGLUM11G06060, OGLUM11G06100, OGLUM11G06110, OGLUM11G06170, OGLUM11G06200, OGLUM11G06270, OGLUM11G06290, OGLUM11G06370, OGLUM11G06380, OGLUM11G06390, OGLUM11G06440, OGLUM11G06480, OGLUM11G06500, OGLUM11G06510, OGLUM11G06520, OGLUM11G06550, OGLUM11G06560, OGLUM11G06590, OGLUM11G06660, OGLUM11G06710, OGLUM11G06750,
OGLUM11G06770, OGLUM11G06780, OGLUM11G06820, OGLUM11G06830, OGLUM11G06940, OGLUM11G06950, OGLUM11G06960, OGLUM11G06980, OGLUM11G06990, OGLUM11G07010, OGLUM11G07040, OGLUM11G07190, OGLUM11G07280, OGLUM11G07290, OGLUM11G07310, OGLUM11G07320, OGLUM11G07330, OGLUM11G07350, OGLUM11G07420, OGLUM11G07480, OGLUM11G07510, OGLUM11G07530, OGLUM11G07560, OGLUM11G07590, OGLUM11G07600,
OGLUM11G07660, OGLUM11G07670, OGLUM11G07700, OGLUM11G07720, OGLUM11G07740, OGLUM11G07750, OGLUM11G07790, OGLUM11G07800, OGLUM11G07810, OGLUM11G07870, OGLUM11G07890, OGLUM11G07900, OGLUM11G07910, OGLUM11G07920, OGLUM11G07930, OGLUM11G08010, OGLUM11G08020, OGLUM11G08040, OGLUM11G08090, OGLUM11G08100, OGLUM11G08110, OGLUM11G08170, OGLUM11G08180, OGLUM11G08200, OGLUM11G08210,
OGLUM11G08230, OGLUM11G08320, OGLUM11G08330, OGLUM11G08350, OGLUM11G08430, OGLUM11G08500, OGLUM11G08510, OGLUM11G08550, OGLUM11G08560, OGLUM11G08600, OGLUM11G08720, OGLUM11G08730, OGLUM11G08760, OGLUM11G08790, OGLUM11G08800, OGLUM11G08820, OGLUM11G08840, OGLUM11G08860, OGLUM11G08880, OGLUM11G08930, OGLUM11G08940, OGLUM11G09020, OGLUM11G09040, OGLUM11G09100, OGLUM11G09110,
OGLUM11G09180, OGLUM11G09200, OGLUM11G09210, OGLUM11G09250, OGLUM11G09270, OGLUM11G09290, OGLUM11G09310, OGLUM11G09380, OGLUM11G09390, OGLUM11G09430, OGLUM11G09520, OGLUM11G09570, OGLUM11G09600, OGLUM11G09620, OGLUM11G09710, OGLUM11G09720, OGLUM11G09860, OGLUM11G09900, OGLUM11G09910, OGLUM11G09920, OGLUM11G09930, OGLUM11G09950, OGLUM11G09960, OGLUM11G10050, OGLUM11G10090,
OGLUM11G10120, OGLUM11G10170, OGLUM11G10180, OGLUM11G10190, OGLUM11G10250, OGLUM11G10310, OGLUM11G10340, OGLUM11G10400, OGLUM11G10420, OGLUM11G10470, OGLUM11G10550, OGLUM11G10590, OGLUM11G10620, OGLUM11G10690, OGLUM11G10730, OGLUM11G10740, OGLUM11G10880, OGLUM11G10910, OGLUM11G10960, OGLUM11G11020, OGLUM11G11030, OGLUM11G11050, OGLUM11G11090, OGLUM11G11110, OGLUM11G11240,
OGLUM11G11330, OGLUM11G11370, OGLUM11G11380, OGLUM11G11390, OGLUM11G11430, OGLUM11G11480, OGLUM11G11500, OGLUM11G11520, OGLUM11G11560, OGLUM11G11630, OGLUM11G11650, OGLUM11G11660, OGLUM11G11740, OGLUM11G11760, OGLUM11G11780, OGLUM11G11830, OGLUM11G11860, OGLUM11G11870, OGLUM11G11890, OGLUM11G11990, OGLUM11G12000, OGLUM11G12030, OGLUM11G12060, OGLUM11G12110, OGLUM11G12120,
OGLUM11G12180, OGLUM11G12190, OGLUM11G12200, OGLUM11G12220, OGLUM11G12270, OGLUM11G12340, OGLUM11G12350, OGLUM11G12390, OGLUM11G12420, OGLUM11G12430, OGLUM11G12440, OGLUM11G12460, OGLUM11G12470, OGLUM11G12480, OGLUM11G12570, OGLUM11G12600, OGLUM11G12640, OGLUM11G12650, OGLUM11G12670, OGLUM11G12700, OGLUM11G12710, OGLUM11G12740, OGLUM11G12750, OGLUM11G12770, OGLUM11G12780,
OGLUM11G12800, OGLUM11G12860, OGLUM11G12950, OGLUM11G12960, OGLUM11G12980, OGLUM11G13010, OGLUM11G13090, OGLUM11G13100, OGLUM11G13120, OGLUM11G13130, OGLUM11G13170, OGLUM11G13210, OGLUM11G13220, OGLUM11G13230, OGLUM11G13240, OGLUM11G13250, OGLUM11G13260, OGLUM11G13280, OGLUM11G13290, OGLUM11G13310, OGLUM11G13320, OGLUM11G13340, OGLUM11G13360, OGLUM11G13370, OGLUM11G13390,
OGLUM11G13410, OGLUM11G13420, OGLUM11G13570, OGLUM11G13640, OGLUM11G13690, OGLUM11G13700, OGLUM11G13730, OGLUM11G13780, OGLUM11G13790, OGLUM11G13800, OGLUM11G13840, OGLUM11G14010, OGLUM11G14080, OGLUM11G14100, OGLUM11G14110, OGLUM11G14150, OGLUM11G14170, OGLUM11G14250, OGLUM11G14260, OGLUM11G14270, OGLUM11G14320, OGLUM11G14340, OGLUM11G14390, OGLUM11G14420, OGLUM11G14480,
OGLUM11G14490, OGLUM11G14500, OGLUM11G14540, OGLUM11G14570, OGLUM11G14600, OGLUM11G14640, OGLUM11G14680, OGLUM11G14690, OGLUM11G14710, OGLUM11G14740, OGLUM11G14790, OGLUM11G14800, OGLUM11G14810, OGLUM11G14830, OGLUM11G14860, OGLUM11G14890, OGLUM11G14900, OGLUM11G14930, OGLUM11G14960, OGLUM11G14970, OGLUM11G14980, OGLUM11G15010, OGLUM11G15030, OGLUM11G15080, OGLUM11G15180,
OGLUM11G15210, OGLUM11G15260, OGLUM11G15290, OGLUM11G15300, OGLUM11G15330, OGLUM11G15340, OGLUM11G15360, OGLUM11G15390, OGLUM11G15410, OGLUM11G15420, OGLUM11G15440, OGLUM11G15480, OGLUM11G15490, OGLUM11G15520, OGLUM11G15540, OGLUM11G15550, OGLUM11G15600, OGLUM11G15630, OGLUM11G15650, OGLUM11G15670, OGLUM11G15740, OGLUM11G15760, OGLUM11G15780, OGLUM11G15810, OGLUM11G15830,
OGLUM11G15840, OGLUM11G15850, OGLUM11G15910, OGLUM11G15920, OGLUM11G15950, OGLUM11G15970, OGLUM11G15990, OGLUM11G16000, OGLUM11G16010, OGLUM11G16020, OGLUM11G16030, OGLUM11G16040, OGLUM11G16090, OGLUM11G16100, OGLUM11G16130, OGLUM11G16140, OGLUM11G16150, OGLUM11G16160, OGLUM11G16250, OGLUM11G16310, OGLUM11G16320, OGLUM11G16330, OGLUM11G16350, OGLUM11G16490, OGLUM11G16520,
OGLUM11G16530, OGLUM11G16560, OGLUM11G16570, OGLUM11G16610, OGLUM11G16740, OGLUM11G16770, OGLUM11G16790, OGLUM11G16810, OGLUM11G16840, OGLUM11G16880, OGLUM11G16900, OGLUM11G16910, OGLUM11G16930, OGLUM11G17020, OGLUM11G17060, OGLUM11G17070, OGLUM11G17080, OGLUM11G17090, OGLUM11G17110, OGLUM11G17190, OGLUM11G17200, OGLUM11G17230, OGLUM11G17240, OGLUM11G17260, OGLUM11G17280,
OGLUM11G17290, OGLUM11G17320, OGLUM11G17330, OGLUM11G17340, OGLUM11G17350, OGLUM11G17450, OGLUM11G17460, OGLUM11G17510, OGLUM11G17540, OGLUM11G17560, OGLUM11G17580, OGLUM11G17630, OGLUM11G17640, OGLUM11G17650, OGLUM11G17660, OGLUM11G17690, OGLUM11G17770, OGLUM11G17800, OGLUM11G17810, OGLUM11G17820, OGLUM11G17830, OGLUM11G17840, OGLUM11G17860, OGLUM11G17870, OGLUM11G17980,
OGLUM11G18000, OGLUM11G18050, OGLUM11G18110, OGLUM11G18120, OGLUM11G18140, OGLUM11G18150, OGLUM11G18170, OGLUM11G18180, OGLUM11G18240, OGLUM11G18270, OGLUM11G18280, OGLUM11G18310, OGLUM11G18350, OGLUM11G18420, OGLUM11G18530, OGLUM11G18540, OGLUM11G18580, OGLUM11G18590, OGLUM11G18600, OGLUM11G18610, OGLUM11G18630, OGLUM11G18640, OGLUM11G18660, OGLUM11G18690, OGLUM11G18700,
OGLUM11G18770, OGLUM11G18790, OGLUM11G18870, OGLUM11G18900, OGLUM11G18950, OGLUM11G18960, OGLUM11G18980, OGLUM11G18990, OGLUM11G19030, OGLUM11G19050, OGLUM11G19080, OGLUM11G19110, OGLUM11G19160, OGLUM11G19190, OGLUM11G19200, OGLUM11G19210, OGLUM11G19220, OGLUM11G19260, OGLUM11G19290, OGLUM11G19310, OGLUM11G19350, OGLUM11G19410, OGLUM11G19460, OGLUM11G19480, OGLUM11G19490,
OGLUM11G19530, OGLUM11G19570, OGLUM11G19580, OGLUM11G19590, OGLUM11G19600, OGLUM11G19610, OGLUM11G19640, OGLUM11G19650, OGLUM11G19660, OGLUM11G19670, OGLUM11G19680, OGLUM11G19720, OGLUM11G19800, OGLUM11G19860, OGLUM11G19890, OGLUM11G19900, OGLUM11G19990, OGLUM11G20030, OGLUM11G20060, OGLUM11G20070, OGLUM11G20080, OGLUM11G20090, OGLUM11G20100, OGLUM11G20130, OGLUM11G20180,
OGLUM11G20190, OGLUM11G20210, OGLUM11G20230, OGLUM11G20250, OGLUM11G20260, OGLUM11G20280, OGLUM11G20330, OGLUM11G20350, OGLUM11G20360, OGLUM11G20410, OGLUM11G20430, OGLUM11G20450, OGLUM11G20460, OGLUM11G20470, OGLUM11G20500, OGLUM11G20560, OGLUM11G20570, OGLUM11G20630, OGLUM11G20640, OGLUM11G20650, OGLUM11G20700, OGLUM11G20720, OGLUM11G20830, OGLUM11G20840, OGLUM11G20870,
OGLUM11G20930, OGLUM11G21020, OGLUM11G21030, OGLUM11G21070, OGLUM11G21100, OGLUM11G21140, OGLUM11G21220, OGLUM11G21230, OGLUM11G21260, OGLUM11G21270, OGLUM11G21290, OGLUM11G21340, OGLUM11G21350, OGLUM11G21360, OGLUM11G21440, OGLUM11G21560, OGLUM11G21570, OGLUM11G21580, OGLUM11G21590, OGLUM11G21600, OGLUM11G21630, OGLUM11G21650, OGLUM11G21700, OGLUM11G21730, OGLUM11G21740,
OGLUM11G21750, OGLUM11G21840, OGLUM11G21960, OGLUM11G21980, OGLUM11G22040, OGLUM11G22060, OGLUM11G22090, OGLUM11G22110, OGLUM11G22140, OGLUM11G22160, OGLUM11G22170, OGLUM11G22310, OGLUM11G22350, OGLUM11G22370, OGLUM11G22390, OGLUM11G22480, OGLUM11G22490, OGLUM11G22530, OGLUM11G22620, OGLUM11G22650, OGLUM11G22670, OGLUM11G22680, OGLUM11G22720, OGLUM11G22750, OGLUM11G22760,
OGLUM11G22790, OGLUM11G22800, OGLUM11G22820, OGLUM11G22830, OGLUM11G22840, OGLUM11G22910, OGLUM11G22940, OGLUM11G22960, OGLUM11G22970, OGLUM11G23050, OGLUM11G23060, OGLUM12G00020, OGLUM12G00030, OGLUM12G00070, OGLUM12G00120, OGLUM12G00180, OGLUM12G00280, OGLUM12G00290, OGLUM12G00320, OGLUM12G00350, OGLUM12G00380, OGLUM12G00400, OGLUM12G00480, OGLUM12G00500, OGLUM12G00520,
OGLUM12G00540, OGLUM12G00590, OGLUM12G00610, OGLUM12G00620, OGLUM12G00640, OGLUM12G00650, OGLUM12G00690, OGLUM12G00720, OGLUM12G00760, OGLUM12G00770, OGLUM12G00790, OGLUM12G00800, OGLUM12G00850, OGLUM12G00900, OGLUM12G01040, OGLUM12G01050, OGLUM12G01160, OGLUM12G01170, OGLUM12G01270, OGLUM12G01330, OGLUM12G01410, OGLUM12G01420, OGLUM12G01440, OGLUM12G01480, OGLUM12G01500,
OGLUM12G01540, OGLUM12G01580, OGLUM12G01590, OGLUM12G01620, OGLUM12G01640, OGLUM12G01650, OGLUM12G01680, OGLUM12G01700, OGLUM12G01730, OGLUM12G01740, OGLUM12G01810, OGLUM12G01840, OGLUM12G01860, OGLUM12G01920, OGLUM12G01930, OGLUM12G01940, OGLUM12G01980, OGLUM12G02000, OGLUM12G02010, OGLUM12G02020, OGLUM12G02060, OGLUM12G02080, OGLUM12G02190, OGLUM12G02200, OGLUM12G02220,
OGLUM12G02270, OGLUM12G02310, OGLUM12G02460, OGLUM12G02510, OGLUM12G02550, OGLUM12G02560, OGLUM12G02580, OGLUM12G02610, OGLUM12G02660, OGLUM12G02680, OGLUM12G02710, OGLUM12G02750, OGLUM12G02760, OGLUM12G02790, OGLUM12G02800, OGLUM12G02830, OGLUM12G02880, OGLUM12G03000, OGLUM12G03050, OGLUM12G03070, OGLUM12G03090, OGLUM12G03110, OGLUM12G03140, OGLUM12G03180, OGLUM12G03190,
OGLUM12G03240, OGLUM12G03350, OGLUM12G03380, OGLUM12G03430, OGLUM12G03440, OGLUM12G03490, OGLUM12G03520, OGLUM12G03560, OGLUM12G03570, OGLUM12G03610, OGLUM12G03620, OGLUM12G03640, OGLUM12G03650, OGLUM12G03660, OGLUM12G03670, OGLUM12G03680, OGLUM12G03690, OGLUM12G03710, OGLUM12G03720, OGLUM12G03760, OGLUM12G03770, OGLUM12G03800, OGLUM12G03810, OGLUM12G03860, OGLUM12G03880,
OGLUM12G03910, OGLUM12G03980, OGLUM12G04010, OGLUM12G04050, OGLUM12G04070, OGLUM12G04090, OGLUM12G04100, OGLUM12G04110, OGLUM12G04120, OGLUM12G04140, OGLUM12G04190, OGLUM12G04210, OGLUM12G04220, OGLUM12G04230, OGLUM12G04260, OGLUM12G04270, OGLUM12G04280, OGLUM12G04290, OGLUM12G04300, OGLUM12G04320, OGLUM12G04340, OGLUM12G04350, OGLUM12G04370, OGLUM12G04450, OGLUM12G04460,
OGLUM12G04470, OGLUM12G04480, OGLUM12G04500, OGLUM12G04510, OGLUM12G04520, OGLUM12G04570, OGLUM12G04630, OGLUM12G04640, OGLUM12G04650, OGLUM12G04700, OGLUM12G04710, OGLUM12G04730, OGLUM12G04830, OGLUM12G04840, OGLUM12G04850, OGLUM12G04870, OGLUM12G04880, OGLUM12G04890, OGLUM12G04930, OGLUM12G04950, OGLUM12G04960, OGLUM12G04970, OGLUM12G05000, OGLUM12G05040, OGLUM12G05130,
OGLUM12G05140, OGLUM12G05150, OGLUM12G05190, OGLUM12G05210, OGLUM12G05250, OGLUM12G05260, OGLUM12G05270, OGLUM12G05280, OGLUM12G05300, OGLUM12G05350, OGLUM12G05400, OGLUM12G05420, OGLUM12G05450, OGLUM12G05460, OGLUM12G05480, OGLUM12G05500, OGLUM12G05520, OGLUM12G05570, OGLUM12G05610, OGLUM12G05660, OGLUM12G05670, OGLUM12G05700, OGLUM12G05720, OGLUM12G05770, OGLUM12G05790,
OGLUM12G05800, OGLUM12G05810, OGLUM12G05870, OGLUM12G05880, OGLUM12G05900, OGLUM12G06030, OGLUM12G06040, OGLUM12G06070, OGLUM12G06100, OGLUM12G06110, OGLUM12G06160, OGLUM12G06190, OGLUM12G06200, OGLUM12G06210, OGLUM12G06290, OGLUM12G06310, OGLUM12G06340, OGLUM12G06410, OGLUM12G06450, OGLUM12G06480, OGLUM12G06500, OGLUM12G06530, OGLUM12G06580, OGLUM12G06590, OGLUM12G06600,
OGLUM12G06610, OGLUM12G06630, OGLUM12G06640, OGLUM12G06670, OGLUM12G06680, OGLUM12G06800, OGLUM12G06820, OGLUM12G06840, OGLUM12G06860, OGLUM12G06900, OGLUM12G06960, OGLUM12G06980, OGLUM12G07080, OGLUM12G07190, OGLUM12G07270, OGLUM12G07320, OGLUM12G07400, OGLUM12G07440, OGLUM12G07450, OGLUM12G07460, OGLUM12G07530, OGLUM12G07540, OGLUM12G07560, OGLUM12G07580, OGLUM12G07700,
OGLUM12G07730, OGLUM12G07770, OGLUM12G07840, OGLUM12G07890, OGLUM12G07900, OGLUM12G07910, OGLUM12G07920, OGLUM12G07970, OGLUM12G08000, OGLUM12G08020, OGLUM12G08040, OGLUM12G08060, OGLUM12G08220, OGLUM12G08230, OGLUM12G08250, OGLUM12G08370, OGLUM12G08390, OGLUM12G08430, OGLUM12G08440, OGLUM12G08450, OGLUM12G08460, OGLUM12G08490, OGLUM12G08500, OGLUM12G08510, OGLUM12G08530,
OGLUM12G08540, OGLUM12G08600, OGLUM12G08630, OGLUM12G08700, OGLUM12G08790, OGLUM12G08870, OGLUM12G08920, OGLUM12G08980, OGLUM12G09040, OGLUM12G09140, OGLUM12G09150, OGLUM12G09230, OGLUM12G09240, OGLUM12G09270, OGLUM12G09280, OGLUM12G09300, OGLUM12G09320, OGLUM12G09330, OGLUM12G09340, OGLUM12G09350, OGLUM12G09370, OGLUM12G09430, OGLUM12G09440, OGLUM12G09600, OGLUM12G09610,
OGLUM12G09620, OGLUM12G09650, OGLUM12G09670, OGLUM12G09690, OGLUM12G09700, OGLUM12G09720, OGLUM12G09790, OGLUM12G09810, OGLUM12G09820, OGLUM12G09870, OGLUM12G09880, OGLUM12G09910, OGLUM12G09940, OGLUM12G10010, OGLUM12G10090, OGLUM12G10110, OGLUM12G10130, OGLUM12G10140, OGLUM12G10150, OGLUM12G10160, OGLUM12G10180, OGLUM12G10190, OGLUM12G10230, OGLUM12G10240, OGLUM12G10250,
OGLUM12G10270, OGLUM12G10330, OGLUM12G10350, OGLUM12G10380, OGLUM12G10430, OGLUM12G10470, OGLUM12G10490, OGLUM12G10510, OGLUM12G10540, OGLUM12G10560, OGLUM12G10620, OGLUM12G10680, OGLUM12G10690, OGLUM12G10700, OGLUM12G10710, OGLUM12G10820, OGLUM12G10860, OGLUM12G10950, OGLUM12G10960, OGLUM12G10970, OGLUM12G11000, OGLUM12G11150, OGLUM12G11210, OGLUM12G11250, OGLUM12G11310,
OGLUM12G11360, OGLUM12G11380, OGLUM12G11430, OGLUM12G11470, OGLUM12G11500, OGLUM12G11520, OGLUM12G11580, OGLUM12G11600, OGLUM12G11640, OGLUM12G11650, OGLUM12G11730, OGLUM12G11740, OGLUM12G11810, OGLUM12G11830, OGLUM12G11840, OGLUM12G11870, OGLUM12G12070, OGLUM12G12080, OGLUM12G12090, OGLUM12G12160, OGLUM12G12210, OGLUM12G12220, OGLUM12G12300, OGLUM12G12310, OGLUM12G12340,
OGLUM12G12420, OGLUM12G12440, OGLUM12G12450, OGLUM12G12460, OGLUM12G12480, OGLUM12G12490, OGLUM12G12590, OGLUM12G12610, OGLUM12G12650, OGLUM12G12660, OGLUM12G12670, OGLUM12G12700, OGLUM12G12870, OGLUM12G12900, OGLUM12G12990, OGLUM12G13000, OGLUM12G13080, OGLUM12G13100, OGLUM12G13110, OGLUM12G13150, OGLUM12G13230, OGLUM12G13240, OGLUM12G13250, OGLUM12G13310, OGLUM12G13320,
OGLUM12G13350, OGLUM12G13420, OGLUM12G13440, OGLUM12G13490, OGLUM12G13510, OGLUM12G13520, OGLUM12G13560, OGLUM12G13570, OGLUM12G13700, OGLUM12G13710, OGLUM12G13720, OGLUM12G13780, OGLUM12G13790, OGLUM12G13800, OGLUM12G13830, OGLUM12G13940, OGLUM12G14000, OGLUM12G14070, OGLUM12G14090, OGLUM12G14100, OGLUM12G14110, OGLUM12G14140, OGLUM12G14180, OGLUM12G14210, OGLUM12G14250,
OGLUM12G14280, OGLUM12G14290, OGLUM12G14300, OGLUM12G14310, OGLUM12G14320, OGLUM12G14360, OGLUM12G14370, OGLUM12G14400, OGLUM12G14420, OGLUM12G14430, OGLUM12G14460, OGLUM12G14510, OGLUM12G14560, OGLUM12G14580, OGLUM12G14590, OGLUM12G14600, OGLUM12G14630, OGLUM12G14640, OGLUM12G14670, OGLUM12G14720, OGLUM12G14740, OGLUM12G14750, OGLUM12G14760, OGLUM12G14770, OGLUM12G14780,
OGLUM12G14810, OGLUM12G14820, OGLUM12G14830, OGLUM12G14840, OGLUM12G14850, OGLUM12G14900, OGLUM12G14910, OGLUM12G14920, OGLUM12G14950, OGLUM12G14980, OGLUM12G14990, OGLUM12G15000, OGLUM12G15020, OGLUM12G15030, OGLUM12G15080, OGLUM12G15090, OGLUM12G15130, OGLUM12G15200, OGLUM12G15210, OGLUM12G15220, OGLUM12G15240, OGLUM12G15280, OGLUM12G15310, OGLUM12G15330, OGLUM12G15350,
OGLUM12G15360, OGLUM12G15370, OGLUM12G15400, OGLUM12G15480, OGLUM12G15530, OGLUM12G15580, OGLUM12G15590, OGLUM12G15600, OGLUM12G15610, OGLUM12G15620, OGLUM12G15650, OGLUM12G15660, OGLUM12G15680, OGLUM12G15700, OGLUM12G15710, OGLUM12G15730, OGLUM12G15760, OGLUM12G15790, OGLUM12G15800, OGLUM12G15820, OGLUM12G15860, OGLUM12G15870, OGLUM12G15880, OGLUM12G15910, OGLUM12G15920,
OGLUM12G15940, OGLUM12G15960, OGLUM12G15970, OGLUM12G15990, OGLUM12G16090, OGLUM12G16100, OGLUM12G16140, OGLUM12G16150, OGLUM12G16180, OGLUM12G16190, OGLUM12G16230, OGLUM12G16260, OGLUM12G16280, OGLUM12G16300, OGLUM12G16310, OGLUM12G16320, OGLUM12G16360, OGLUM12G16370, OGLUM12G16390, OGLUM12G16400, OGLUM12G16410, OGLUM12G16420, OGLUM12G16430, OGLUM12G16450, OGLUM12G16460,
OGLUM12G16480, OGLUM12G16540, OGLUM12G16550, OGLUM12G16560, OGLUM12G16570, OGLUM12G16580, OGLUM12G16600, OGLUM12G16610, OGLUM12G16660, OGLUM12G16730, OGLUM12G16740, OGLUM12G16760, OGLUM12G16800, OGLUM12G16810, OGLUM12G16850, OGLUM12G16880, OGLUM12G16900, OGLUM12G16910, OGLUM12G16930, OGLUM12G16980, OGLUM12G16990, OGLUM12G17040, OGLUM12G17050, OGLUM12G17060, OGLUM12G17070,
OGLUM12G17080, OGLUM12G17090, OGLUM12G17100, OGLUM12G17110, OGLUM12G17130, OGLUM12G17160, OGLUM12G17180, OGLUM12G17220, OGLUM12G17260, OGLUM12G17280, OGLUM12G17300, OGLUM12G17340, OGLUM12G17350, OGLUM12G17370, OGLUM12G17380, OGLUM12G17430, OGLUM12G17460, OGLUM12G17480, OGLUM12G17490, OGLUM12G17540, OGLUM12G17580, OGLUM12G17600, OGLUM12G17610, OGLUM12G17620, OGLUM12G17640,
OGLUM12G17660, OGLUM12G17690, OGLUM12G17700, OGLUM12G17710, OGLUM12G17730, OGLUM12G17740, OGLUM12G17790, OGLUM12G17800, OGLUM12G17810, OGLUM12G17860, OGLUM12G17870, OGLUM12G17880, OGLUM12G17940, OGLUM12G17950, OGLUM12G17960, OGLUM12G17970, OGLUM12G17980, OGLUM12G17990, OGLUM12G18010, OGLUM12G18060, OGLUM12G18080, OGLUM12G18120, OGLUM12G18130, OGLUM12G18140, OGLUM12G18170,
OGLUM12G18210, OGLUM12G18230, OGLUM12G18240, OGLUM12G18250, OGLUM12G18270, OGLUM12G18290, OGLUM12G18330, OGLUM12G18340, OGLUM12G18390, OGLUM12G18400, OGLUM12G18420, OGLUM12G18460, OGLUM12G18550, OGLUM12G18590, OGLUM12G18600, OGLUM12G18610, OGLUM12G18630, OGLUM12G18670, OGLUM12G18700, OGLUM12G18730, OGLUM12G18740, OGLUM12G18780, OGLUM12G18870, OGLUM12G18900, OGLUM12G18980,
OGLUM12G18990, OGLUM12G19000, OGLUM12G19070, OGLUM12G19100, OGLUM12G19110, OGLUM12G19120, OGLUM12G19140, OGLUM12G19150, OGLUM12G19170, OGLUM12G19180, OGLUM12G19200, OGLUM12G19210, OGLUM12G19240, OGLUM12G19250, OGLUM12G19260, OGLUM12G19280, OGLUM12G19370, OGLUM12G19380, OGLUM12G19410, OGLUM12G19440, OGLUM12G19450, OGLUM12G19460, OGLUM12G19480, OGLUM12G19510, OGLUM12G19520,
OGLUM12G19530, OGLUM12G19540, OGLUM12G19550, OGLUM12G19560, OGLUM12G19580, OGLUM12G19590, OGLUM12G19600, OGLUM12G19630, OGLUM12G19710, OGLUM12G19750, OGLUM12G19770, OGLUM12G19780, OGLUM12G19810, OGLUM12G19850, OGLUM12G19870, OGLUM12G19880, OGLUM12G19920, OGLUM12G19930, OGLUM12G19950, OGLUM12G19960, OGLUM12G20000, OGLUM12G20010, OGLUM12G20030, OGLUM12G20040, OGLUM12G20060,
OGLUM12G20070, OGLUM12G20090, OGLUM12G20100, OGLUM12G20120, OGLUM12G20130, OGLUM12G20190, OGLUM12G20200, OGLUM12G20220, OGLUM12G20230, OGLUM12G20250, OGLUM12G20260, OGLUM12G20270, OGLUM12G20280, OGLUM12G20300, OGLUM12G20310, OGLUM12G20330, OGLUM12G20340, OGLUM12G20370, OGLUM12G20410, OGLUM12G20420, OGLUM12G20430, OGLUM12G20450, OGLUM12G20460, OGLUM12G20480, OGLUM12G20490,
OGLUM12G20500, OGLUM12G20510, OGLUM12G20520, OGLUM12G20530, OGLUM12G20540, OGLUM12G20550, OGLUM12G20560, OGLUM12G20580, OGLUM12G20610, OGLUM12G20620, OGLUM12G20650, OGLUM12G20660, OGLUM12G20670, OGLUM12G20700, OGLUM12G20710, OGLUM12G20760, OGLUM12G20810, OGLUM12G20820, OGLUM12G20890, OGLUM12G20900, OGLUM12G20910, OGLUM12G20950, OGLUM12G20960, OGLUM12G20970, OGLUM12G20980,
OGLUM12G20990, OGLUM12G21020, OGLUM12G21040, OGLUM12G21050, OGLUM12G21060, OGLUM12G21070, OGLUM12G21100, OGLUM12G21120, OGLUM12G21130, OGLUM12G21140, OGLUM12G21150, OGLUM12G21160, OGLUM12G21190, OGLUM12G21200, OGLUM12G21210, OGLUM12G21220, OGLUM12G21250, OGLUM12G21280, OGLUM12G21290, OGLUM12G21320, OGLUM12G21330, OGLUM12G21340, OGLUM12G21350, OGLUM12G21420, OGLUM12G21430,
OGLUM12G21440, OGLUM12G21460, OGLUM12G21490, OGLUM12G21530, OGLUM12G21610, OGLUM12G21630, OGLUM12G21640, OGLUM12G21800, OGLUM12G21810, OGLUM12G21820, OGLUM12G21830, OGLUM12G21870, OGLUM12G21880, OGLUM12G21910, OGLUM12G21930, OGLUM12G21950, OGLUM12G22100, OGLUM12G22110

Regulon: OGLUM05G22780 targets
